Chorismate biosynthesis in Mediterraneibacter torques

Class: Metabolic intermediate biosynthesis. Proteins placed by automatic annotation (unreviewed entries).

Sub-pathway: chorismate from D-erythrose 4-phosphate and phosphoenolpyruvate
Step 1 of 7: 3-deoxy-7-phosphoheptulonate synthase (EC 2.5.1.54). Genes: aroG (RTSSTS7063_02440, A0A564UGL6)
  D-erythrose 4-phosphate + phosphoenolpyruvate + H2O = 7-phospho-2-dehydro-3-deoxy-D-arabino-heptonate + phosphate [RHEA:14717]
Step 2 of 7: 3-dehydroquinate synthase (EC 4.2.3.4). Genes: aroB (RTSSTS7063_01599, A0A564TS68)
  7-phospho-2-dehydro-3-deoxy-D-arabino-heptonate = 3-dehydroquinate + phosphate [RHEA:21968]
Step 3 of 7: 3-dehydroquinate dehydratase (EC 4.2.1.10). Genes: aroD (RTSSTS7063_00987, A0A564T6Y1)
  3-dehydroquinate = 3-dehydroshikimate + H2O [RHEA:21096]
Step 4 of 7: shikimate dehydrogenase (NADP(+)) (EC 1.1.1.25); quinate/shikimate dehydrogenase [NAD(P)(+)] (EC 1.1.1.282); quinate/shikimate dehydrogenase (NAD(+)) (EC 1.1.1.24). Genes: aroE (RTSSTS7063_02712, A0A564UP64)
  shikimate + NADP(+) = 3-dehydroshikimate + NADPH + H(+) [RHEA:17737]
  shikimate + NAD(+) = 3-dehydroshikimate + NADH + H(+) [RHEA:17741]
  L-quinate + NAD(+) = 3-dehydroquinate + NADH + H(+) [RHEA:22364]
Step 5 of 7: shikimate kinase (EC 2.7.1.71). Genes: aroK_1 (RTSSTS7063_01372, A0A564TJ23), aroK_2 (RTSSTS7063_02711, A0A564UP53)
  shikimate + ATP = 3-phosphoshikimate + ADP + H(+) [RHEA:13121]
Step 6 of 7: 3-phosphoshikimate 1-carboxyvinyltransferase (EC 2.5.1.19). Genes: aroA1 (RTSSTS7063_01438, A0A564TLT4)
  3-phosphoshikimate + phosphoenolpyruvate = 5-O-(1-carboxyvinyl)-3-phosphoshikimate + phosphate [RHEA:21256]
Step 7 of 7: chorismate synthase (EC 4.2.3.5). Genes: aroC (RTSSTS7063_00562, A0A564SRF2)
  5-O-(1-carboxyvinyl)-3-phosphoshikimate = chorismate + phosphate [RHEA:21020]
